Pathway: angiopoietin signaling pathway
Species: Pan paniscus
Database: Rat Genome Database Pathway Ontology annotations
Description: Angiopoietin signaling pathway is involved in the regulation of angiogenic remodeling. Recent studies suggest that the pathway may also be involved in lymphangiogenesis and possibly in the development of hematopoietic system.
Identifier: PW:0000489
Parent terms: is a growth factor signaling pathway
Evidence codes: ISO sequence orthology

Genes annotated directly (2):
- ANGPT1 (angiopoietin 1): ISO PMID:15714275
- TEK (TEK receptor tyrosine kinase): ISO PMID:15714275
